MapMan bin: Protein homeostasis > ubiquitin-proteasome system > ubiquitin-fold protein deconjugation > RUB deconjugation > COP9 signalosome complex > component CSN2
Species: Oropetium thomaeum
Database: MapMan bin assignment (PLAZA 5.0)
Identifier: 19.2.3.3.1.2
Parent bin: Protein homeostasis > ubiquitin-proteasome system > ubiquitin-fold protein deconjugation > RUB deconjugation > COP9 signalosome complex

Genes assigned to this bin (1):
- Ot_Chr3_g18019
